Organism: Arenimonas oryziterrae DSM 21050 = YC6267. Proteins placed by automatic annotation (unreviewed entries).

Other members. Genes: N789_06675 (A0A091AZN2)

Pathway: siroheme biosynthesis (porphyrin-containing compound metabolism) in Arenimonas oryziterrae DSM 21050 = YC6267.
